Heme biosynthesis in Hypericibacter adhaerens R5959

Genome GCF_008728835.1 (Alphaproteobacteria); 13 of 14 orthologous groups present.

- GlnS, Glutamyl-tRNA synthetase (COG0008; EC 6.1.1.17): FRZ61_RS11255 (WP_151117592.1, 466 aa), FRZ61_RS18060 (WP_151119039.1, 443 aa), FRZ61_RS21935 (WP_151119742.1, 292 aa)
- HemA, Glutamyl-tRNA reductase (COG0373; EC 1.2.1.70): FRZ61_RS21035 (WP_151119574.1, 433 aa)
- HemL, Glutamate-1-semialdehyde aminotransferase (COG0001; EC 5.4.3.8): FRZ61_RS08495 (WP_151116579.1, 462 aa), FRZ61_RS09850 (WP_151117063.1, 448 aa), FRZ61_RS11665 (WP_191909401.1, 464 aa), FRZ61_RS12425 (WP_151118023.1, 452 aa), FRZ61_RS13640 (WP_151118248.1, 455 aa), FRZ61_RS14340 (WP_151118377.1, 420 aa), FRZ61_RS14355 (WP_151118380.1, 452 aa), FRZ61_RS21635 (WP_151119687.1, 447 aa)
- HemB, Delta-aminolevulinic acid dehydratase (porphobilinogen synthase) (COG0113; EC 4.2.1.24): FRZ61_RS08725 (WP_263641758.1, 361 aa)
- HemC, Porphobilinogen deaminase (COG0181; EC 2.5.1.61): FRZ61_RS25725 (WP_151120500.1, 313 aa)
- HemD, Uroporphyrinogen-III synthase (COG1587; EC 4.2.1.75): FRZ61_RS26505 (WP_191909208.1, 729 aa)
- HemE, Uroporphyrinogen-III decarboxylase (COG0407; EC 4.1.1.37): FRZ61_RS25110 (WP_151120387.1, 359 aa)
- HemF, Coproporphyrinogen III oxidase, oxygen-dependent (COG0408; EC 1.3.3.3): FRZ61_RS04615 (WP_151120681.1, 288 aa)
- HemN, Coproporphyrinogen III oxidase, SAM-dependent (COG0635; EC 1.3.98.3): FRZ61_RS05795 (WP_151115638.1, 449 aa), FRZ61_RS24755 (WP_151120976.1, 396 aa)
- HemY, Protoporphyrinogen IX oxidase (COG1232; EC 1.3.3.4): FRZ61_RS24810 (WP_151120331.1, 444 aa)
- HemJ, Protoporphyrinogen oxidase HemJ (COG1981; EC 1.3.99.-): FRZ61_RS25120 (WP_151120389.1, 146 aa)
- HemH, Protoheme ferro-lyase (ferrochelatase) (COG0276; EC 4.99.1.1): FRZ61_RS25115 (WP_151120388.1, 331 aa)
- CysG2, Siroheme synthase (precorrin-2 oxidase/ferrochelatase domain) (COG1648; EC 1.3.1.76): FRZ61_RS02150 (WP_151114745.1, 470 aa)
Not found in this genome: FldA (COG0716)
